LPS lipid A biosynthesis in Histidinibacterium lentulum

Class: Bacterial outer membrane biogenesis. Proteins placed by automatic annotation (unreviewed entries).

Member: UDP-N-acetylglucosamine diphosphorylase (EC 2.7.7.23); glucosamine-1-phosphate N-acetyltransferase (EC 2.3.1.157). Genes: glmU (EAT49_16465, A0A3N2QTL0)
  N-acetyl-alpha-D-glucosamine 1-phosphate + UTP + H(+) = UDP-N-acetyl-alpha-D-glucosamine + diphosphate [RHEA:13509]
  alpha-D-glucosamine 1-phosphate + acetyl-CoA = N-acetyl-alpha-D-glucosamine 1-phosphate + CoA + H(+) [RHEA:13725]
